EMBL GEMs Peanut witches broom phytoplasma NTU2011: Membrane Lipid Metabolism
Organism: Peanut witches broom phytoplasma NTU2011
4 reactions.
The model file names no subsystems; reactions are grouped by the subsystem or pathway that their identifiers have in BiGG, VMH, KEGG or MetaCyc, so a group may be only a fragment of its pathway.

1. Acetyl-CoA C-acetyltransferase, EC 2.3.1.9
   2 Acetyl-CoA <-> Acetoacetyl-CoA + CoA  (cytosol)

2. Acyl-CoA dehydrogenase (dodecanoyl-CoA), EC 1.3.99.3
   Dodecanoyl-CoA (n-C12:0CoA) + FAD -> Trans-Dodec-2-enoyl-CoA + FADH2  (cytosol)

3. 3-hydroxyacyl-CoA dehydratase (3-hydroxydodecanoyl-CoA), EC 4.2.1.74
   (S)-3-Hydroxydodecanoyl-CoA <-> Trans-Dodec-2-enoyl-CoA + H2O  (cytosol)

4. 3-hydroxyacyl-CoA dehydrogenase (3-oxododecanoyl-CoA), EC 1.1.1.35
   3-Oxododecanoyl-CoA + H+ + NADH <-> (S)-3-Hydroxydodecanoyl-CoA + NAD+  (cytosol)